Pathway: Teichoic acid biosynthesis - Glycomyces sp. TRM65418
KEGG pathway gly00552
Organism: Glycomyces sp. TRM65418 (Prokaryotes > Bacteria > Actinomycetota > Glycomyces)
Derived from the reference map by orthology, which does not show that the pathway is active here.
Class: Metabolism > Glycan biosynthesis and metabolism

[Reactions]
* di-trans,poly-cis-Undecaprenyl diphosphate => di-trans,poly-cis-Undecaprenyl phosphate. di-trans,poly-cis-Undecaprenyl diphosphate + H2O <=> di-trans,poly-cis-Undecaprenyl phosphate + Orthophosphate (R05627, EC 3.6.1.27). Catalysed by undecaprenyl-diphosphatase: K3N28_09455, K3N28_19360.
* N-Acetyl-alpha-D-glucosaminyl-diphospho-ditrans,octacis-undecaprenol + UDP-N-acetyl-D-mannosamine => N-Acetyl-beta-D-mannosaminyl-(1->4)-N-acetyl-alpha-D-glucosaminyl-diphospho-ditrans,octacis-undecaprenol. UDP-N-acetyl-D-mannosamine + N-Acetyl-alpha-D-glucosaminyl-diphospho-ditrans,octacis-undecaprenol <=> N-Acetyl-beta-D-mannosaminyl-(1->4)-N-acetyl-alpha-D-glucosaminyl-diphospho-ditrans,octacis-undecaprenol + UDP (R06129, EC 2.4.1.187). Catalysed by N-acetylglucosaminyldiphosphoundecaprenol N-acetyl-beta-D-mannosaminyltransferase: K3N28_02745.
